Vesicle trafficking > multi-pathway trafficking regulation > vesicle tethering > RAB5-RAB7-dependent pathway > MON1-CCZ1 RAB7 nucleotide exchange factor complex > component CCZ1
Cucumis sativus, MapMan bin assignment (MapMan store resource 536)

Identifier: 22.5.2.5.5.2
Parent bin: Vesicle trafficking > multi-pathway trafficking regulation > vesicle tethering > RAB5-RAB7-dependent pathway > MON1-CCZ1 RAB7 nucleotide exchange factor complex

Genes assigned to this bin (1):
- csav3_5g014540
